One subsystem of 2026100.4 (emmamglass/bacterialvaginosis_interactions), a genome-scale metabolic model of Gardnerella kenyensis: 11 reactions and 14 genes.
The model file names no subsystems; reactions are grouped by the subsystem or pathway that their identifiers have in BiGG, VMH, KEGG or MetaCyc, so a group may be only a fragment of its pathway.
Gene identifiers with a prefix, such as gvh:HMPREF9231_0963, appear to be sequence matches in KEGG and can belong to other species.

1. ARGSS, EC 6.3.4.5
   L-Aspartate + Citrulline + ATP => L-Argininosuccinate + PPi + AMP + 2 H+  (cytosol)
   Genes: gvh:HMPREF9231_0963

2. 2-(Nomega-L-arginino)succinate arginine-lyase (fumarate-forming), EC 4.3.2.1
   L-Argininosuccinate <=> L-Arginine + Fumarate  (cytosol)
   Genes: gva:HMPREF0424_0675

3. Aspartate Racemase, EC 5.1.1.13
   L-Aspartate <=> D-Aspartate  (cytosol)
   Genes: gva:HMPREF0424_0465

4. Glucosamine--Fructose-6-Phosphate Aminotransferase (Isomerizing), EC 2.6.1.16
   L-Glutamine + D-fructose-6-phosphate <=> L-Glutamate + D-Glucosamine phosphate  (cytosol)
   Genes: gva:HMPREF0424_1065

5. ALT, EC 2.6.1.2
   2-Oxoglutarate + L-Alanine <=> Pyruvate + L-Glutamate  (cytosol)
   Genes: gva:HMPREF0424_0819 or gva:HMPREF0424_1311

6. GOGAT, EC 1.4.1.13
   NADP + 2 L-Glutamate <=> NADPH + 2-Oxoglutarate + L-Glutamine + H+  (cytosol)
   Genes: mcg:GL4_3123

7. Glutamate Dehydrogenase 2, EC 1.4.1.3, 1.4.1.4
   H2O + NADP + L-Glutamate <=> NADPH + NH3 + 2-Oxoglutarate + H+  (cytosol)
   Genes: mcg:GL4_3123

8. 2-oxoglutarate-glutamate aminotransferase, EC 2.6.1.1
   2-Oxoglutarate + L-Aspartate <=> L-Glutamate + Oxaloacetate  (cytosol)
   Genes: gva:HMPREF0424_1220

9. Glutamate-Ammonia Ligase, EC 6.3.1.2
   ATP + NH3 + L-Glutamate => ADP + Phosphate + L-Glutamine + H+  (cytosol)
   Genes: gva:HMPREF0424_1140 or gva:HMPREF0424_1112

10. GLUN, EC 3.5.1.2, 3.5.1.38, 6.3.5.4
   H2O + L-Glutamine => NH3 + L-Glutamate  (cytosol)
   Genes: gva:HMPREF0424_0918 or haxi:HAALTHF_04080n or gva:HMPREF0424_0917

11. AS, EC 6.3.5.4
   H2O + ATP + L-Aspartate + L-Glutamine => L-Asparagine + PPi + AMP + L-Glutamate + 2 H+  (cytosol)
   Genes: gva:HMPREF0424_0474

Subsystem: Alanine, aspartate and glutamate metabolism